Organism: Coffea canephora
Source: MapMan bin assignment (PLAZA 5.0)

Genes assigned to this bin (3):
- Cc01_g08000
- Cc02_g18360
- Cc03_g00290

MapMan bin: Cell cycle organisation > cytokinesis > phragmoplast microtubule organization > phragmoplast integrity regulator (Kinesin-12)
Identifier: 13.4.3.7
Parent bin: Cell cycle organisation > cytokinesis > phragmoplast microtubule organization
